MapMan bin: Vesicle trafficking > post-Golgi trafficking > vesicle tethering > TRAPP-II complex-specific components > plant-specific component TRIPP
Species: Eucalyptus grandis
Database: MapMan bin assignment (PLAZA 5.0)
Identifier: 22.3.4.6.5
Parent bin: Vesicle trafficking > post-Golgi trafficking > vesicle tethering > TRAPP-II complex-specific components

Genes assigned to this bin (1):
- LOC104433602 (uncharacterized LOC104433602)
